Organism: Eutypa lata UCREL1. Proteins placed by automatic annotation (unreviewed entries).

Member: tRNA (guanine(46)-N(7))-methyltransferase (EC 2.1.1.33). Genes: TRM8 (UCREL1_2999, M7SZJ5)
  guanosine(46) in tRNA + S-adenosyl-L-methionine = N(7)-methylguanosine(46) in tRNA + S-adenosyl-L-homocysteine [RHEA:42708]
Other members. Genes: UCREL1_10947 (M7T673)

Pathway: N(7)-methylguanine-tRNA biosynthesis (trna modification) in Eutypa lata UCREL1.
